Gluconeogenesis in Citromicrobium JL477

Genome GCF_001304795.1 (Alphaproteobacteria); 3 of 6 orthologous groups present.

- PpsA, Phosphoenolpyruvate synthase/pyruvate phosphate dikinase (COG0574; EC 2.7.9.1;EC 2.7.9.2): WG74_RS09805 (WP_010237988.1, 889 aa)
- PckA, Phosphoenolpyruvate carboxykinase, ATP-dependent (COG1866; EC 4.1.1.49): WG74_RS07980 (WP_010238702.1, 538 aa)
- SuhB, Archaeal fructose-1,6-bisphosphatase (COG0483; EC 3.1.3.11): WG74_RS02340 (WP_010239692.1, 267 aa), WG74_RS03085 (WP_010235563.1, 264 aa), WG74_RS10385 (WP_010237769.1, 272 aa), WG74_RS10600 (WP_010237685.1, 270 aa)
Not found in this genome: PckG (COG1274), Fbp (COG0158), FbpC (COG3855)
